Regulon: Ciclev10022170m.g targets
Species: Citrus clementina
Database: PlantRegMap
Method: promoter scan with the factor's binding motif, no further support

Genes with the motif in their promoter (152):
Ciclev10000008m.g, Ciclev10000583m.g, Ciclev10000698m.g, Ciclev10000886m.g, Ciclev10001215m.g, Ciclev10001290m.g, Ciclev10001742m.g, Ciclev10001832m.g, Ciclev10001834m.g, Ciclev10001967m.g, Ciclev10002461m.g, Ciclev10002836m.g, Ciclev10002926m.g, Ciclev10003016m.g, Ciclev10003099m.g, Ciclev10003284m.g, Ciclev10003336m.g, Ciclev10003352m.g, Ciclev10003400m.g, Ciclev10003931m.g, Ciclev10004301m.g, Ciclev10004793m.g, Ciclev10004820m.g, Ciclev10005017m.g, Ciclev10005088m.g,
Ciclev10005954m.g, Ciclev10006063m.g, Ciclev10007324m.g, Ciclev10007431m.g, Ciclev10007728m.g, Ciclev10008099m.g, Ciclev10008136m.g, Ciclev10008249m.g, Ciclev10008685m.g, Ciclev10009500m.g, Ciclev10009510m.g, Ciclev10009521m.g, Ciclev10009788m.g, Ciclev10010359m.g, Ciclev10010461m.g, Ciclev10010971m.g, Ciclev10011114m.g, Ciclev10011323m.g, Ciclev10011672m.g, Ciclev10012472m.g, Ciclev10012598m.g, Ciclev10012815m.g, Ciclev10013071m.g, Ciclev10013181m.g, Ciclev10013193m.g,
Ciclev10013219m.g, Ciclev10014243m.g, Ciclev10014662m.g, Ciclev10014796m.g, Ciclev10014837m.g, Ciclev10015853m.g, Ciclev10015913m.g, Ciclev10016300m.g, Ciclev10016445m.g, Ciclev10016505m.g, Ciclev10017047m.g, Ciclev10017582m.g, Ciclev10017771m.g, Ciclev10017960m.g, Ciclev10018066m.g, Ciclev10018177m.g, Ciclev10018291m.g, Ciclev10018468m.g, Ciclev10018499m.g, Ciclev10018754m.g, Ciclev10018861m.g, Ciclev10019747m.g, Ciclev10020083m.g, Ciclev10020167m.g, Ciclev10020259m.g,
Ciclev10020262m.g, Ciclev10020324m.g, Ciclev10020644m.g, Ciclev10020653m.g, Ciclev10020764m.g, Ciclev10021027m.g, Ciclev10021032m.g, Ciclev10021136m.g, Ciclev10021613m.g, Ciclev10022222m.g, Ciclev10022599m.g, Ciclev10022664m.g, Ciclev10022935m.g, Ciclev10023402m.g, Ciclev10023444m.g, Ciclev10023596m.g, Ciclev10023691m.g, Ciclev10023896m.g, Ciclev10024110m.g, Ciclev10024946m.g, Ciclev10025383m.g, Ciclev10026131m.g, Ciclev10026336m.g, Ciclev10026665m.g, Ciclev10026948m.g,
Ciclev10026951m.g, Ciclev10026988m.g, Ciclev10027073m.g, Ciclev10027114m.g, Ciclev10027151m.g, Ciclev10027257m.g, Ciclev10027274m.g, Ciclev10027578m.g, Ciclev10027615m.g, Ciclev10028164m.g, Ciclev10028261m.g, Ciclev10028513m.g, Ciclev10028642m.g, Ciclev10028751m.g, Ciclev10028858m.g, Ciclev10029015m.g, Ciclev10029385m.g, Ciclev10029490m.g, Ciclev10029552m.g, Ciclev10029656m.g, Ciclev10029696m.g, Ciclev10029743m.g, Ciclev10029760m.g, Ciclev10029792m.g, Ciclev10029945m.g,
Ciclev10030021m.g, Ciclev10030031m.g, Ciclev10030035m.g, Ciclev10030263m.g, Ciclev10030291m.g, Ciclev10030612m.g, Ciclev10030616m.g, Ciclev10031162m.g, Ciclev10031168m.g, Ciclev10031231m.g, Ciclev10031266m.g, Ciclev10031464m.g, Ciclev10031687m.g, Ciclev10031708m.g, Ciclev10031829m.g, Ciclev10032021m.g, Ciclev10032646m.g, Ciclev10032989m.g, Ciclev10033015m.g, Ciclev10033035m.g, Ciclev10033122m.g, Ciclev10033242m.g, Ciclev10033244m.g, Ciclev10033329m.g, Ciclev10033479m.g,
Ciclev10033799m.g, Ciclev10033905m.g
